Glutamate metabolism in Loktanella cinnabarina LL 001
Subsystem of EMBL GEMs Loktanella cinnabarina LL 001, a genome-scale metabolic model of Loktanella cinnabarina LL 001. It holds 3 reactions and 4 genes.
The model file names no subsystems; reactions are grouped by the subsystem or pathway that their identifiers have in BiGG, VMH, KEGG or MetaCyc, so a group may be only a fragment of its pathway.

reaction | equation | compartment | EC | gene rule | PMID
Glutamine synthetase | ATP + L-Glutamate + Ammonium -> ADP + L-Glutamine + H+ + Phosphate | cytosol | 6.3.1.2 | WP_021693869.1 | -
Glutaminase | L-Glutamine + H2O -> L-Glutamate + Ammonium | cytosol | 6.3.5.5 | WP_021692974.1 | -
Glutamate synthase (NADPH) | 2-Oxoglutarate + L-Glutamine + H+ + NADPH -> 2 L-Glutamate + NADP+ | cytosol | 1.4.1.13 | WP_021692876.1 and WP_021692878.1 | -

Genes: WP_021693869.1, WP_021692974.1, WP_021692876.1, WP_021692878.1